# Hypertrophic cardiomyopathy - Neophocaena asiaeorientalis asiaeorientalis (Yangtze finless porpoise)
KEGG pathway nasi05410
Organism: Neophocaena asiaeorientalis asiaeorientalis (Yangtze finless porpoise) (Eukaryotes > Animals > Mammals > Artiodactyla)
Derived from the reference map by orthology, which does not show that the pathway is active here.
Class: Human Diseases > Cardiovascular disease

## Interactions and regulation (reference wiring, genes placed by orthology)
  LAMA2/LAMA1 binds DAG1.
  DAG1 binds DAG1.
  DAG1 binds DMD.
  DMD binds ACTG1/ACTB.
  ITGB1 group (ITGB1, ITGB3, ITGB4, ITGB5, ITGB6, ITGB7, ITGB8) binds ACTG1/ACTB.
  SSPN binds the complex of SGCD + SGCG + SGCB + SGCA/SGCE.
  DTNA binds the complex of SNTA1/SNTB1/SNTB2 + NOS1 + DMD.
  CAV3 binds NOS1.
  TNNC1 binds TNNI3 and TNNT2.
  TNNT2 binds TNNI3 and TPM1 group (TPM1, TPM2, TPM3, TPM4).
  TNNI3 binds ACTC1.
  ACTC1 binds TPM1 group and 112404998 [MYH6_7].
  112404998 [MYH6_7] binds MYL3 and MYL2.
  MYBPC3 binds 112404998 [MYH6_7].

## Genes
  112410212: LOW QUALITY PROTEIN: angiotensin-converting enzyme-like protein Ace3 [K01283; EC 3.4.15.1]
  112410213: angiotensin-converting enzyme-like [K01283; EC 3.4.15.1]
  TNF (112395421): tumor necrosis factor [K03156]
  CACNA1C (112391637): voltage-dependent L-type calcium channel subunit alpha-1C isoform X1 [K04850]
  CACNA1D (112400535): voltage-dependent L-type calcium channel subunit alpha-1D isoform X1 [K04851]
  CACNA1F (112399841): voltage-dependent L-type calcium channel subunit alpha-1F [K04853]
  CACNA1S (112402631): voltage-dependent L-type calcium channel subunit alpha-1S [K04857]
  112414506: voltage-dependent calcium channel alpha-2/delta-1 [K04858]
  CACNA2D2 (112400712): voltage-dependent calcium channel alpha-2/delta-2 [K04859]
  CACNA2D3 (112400575): voltage-dependent calcium channel alpha-2/delta-3 [K04860]
  CACNB1 (112399975): voltage-dependent calcium channel beta-1 [K04862]
  CACNB2 (112402874): voltage-dependent calcium channel beta-2 [K04863]
  CACNB4 (112393604): voltage-dependent calcium channel beta-4 [K04865]
  CACNG1 (112410524): voltage-dependent calcium channel gamma-1 [K04866]
  CACNG2 (112410771): voltage-dependent calcium channel gamma-2 [K04867]
  CACNG3 (112399454): voltage-dependent calcium channel gamma-3 [K04868]
  CACNG4 (112410308): voltage-dependent calcium channel gamma-4 [K04869]
  CACNG5 (112410493): voltage-dependent calcium channel gamma-5 [K04870]
  CACNG6 (112397918): voltage-dependent calcium channel gamma-6 [K04871]
  CACNG7 (112397919): voltage-dependent calcium channel gamma-7 [K04872]
  CACNG8 (112397900): voltage-dependent calcium channel gamma-8 [K04873]
  RYR2 (112410748): ryanodine receptor 2 [K04962]
  IL6 (112395338): interleukin-6 [K05405]
  IGF1 (112391070): insulin-like growth factor I isoform X1 [K05459]
  LAMA2 (112409100): laminin subunit alpha-2 [K05637]
  LAMA1 (112412147): laminin subunit alpha-1 [K05637]
  ACTG1 (112410217): actin, cytoplasmic 2 [K05692]
  ACTB (112412020): actin, cytoplasmic 1 [K05692]
  ITGB1 (112413437): integrin beta-1 isoform X1 [K05719]
  SLC8A3 (112396098): solute carrier family 8 (sodium/calcium exchanger) [K05849]
  SLC8A1 (112405196): solute carrier family 8 (sodium/calcium exchanger) [K05849]
  SLC8A2 (112415549): solute carrier family 8 (sodium/calcium exchanger) [K05849]
  ATP2A3 (112392609): sarcoplasmic/endoplasmic reticulum calcium ATPase 3 isoform X1 [K05853; EC 7.2.2.10]
  ATP2A1 (112399328): sarcoplasmic/endoplasmic reticulum calcium ATPase 1 [K05853; EC 7.2.2.10]
  ATP2A2 (112408746): sarcoplasmic/endoplasmic reticulum calcium ATPase 2 [K05853; EC 7.2.2.10]
  TNNC1 (112400584): troponin C, slow skeletal and cardiac muscles [K05865]
  DAG1 (112394858): dystroglycan 1 [K06265]
  ITGA2B (112410314): integrin alpha-IIb isoform X1 [K06476]
  ITGA1 (112396545): integrin alpha-1 [K06480]
  ITGA2 (112396551): integrin alpha-2 [K06481]
  ITGA3 (112398462): integrin alpha-3 isoform X1 [K06482]
  ITGA4 (112414149): integrin alpha-4 isoform X1 [K06483]
  ITGA5 (112393994): integrin alpha-5 [K06484]
  ITGA6 (112391504): integrin alpha-6 isoform X1 [K06485]
  ITGAV (112403267): integrin alpha-V [K06487]
  ITGB3 (112410352): integrin beta-3 isoform X1 [K06493]
  ITGB4 (112410370): integrin beta-4 isoform X1 [K06525]
  ITGA7 (112394129): integrin alpha-7 isoform X1 [K06583]
  ITGA8 (112402880): integrin alpha-8 [K06584]
  ITGA9 (112407165): integrin alpha-9 [K06585]
  ITGA10 (112391349): integrin alpha-10 isoform X1 [K06586]
  ITGA11 (112401332): integrin alpha-11 [K06587]
  ITGB5 (112407275): integrin beta-5 [K06588]
  ITGB6 (112393605): integrin beta-6 isoform X1 [K06589]
  ITGB7 (112394105): integrin beta-7 [K06590]
  ITGB8 (112395332): integrin beta-8 isoform X1 [K06591]
  PRKAA1 (112405979): 5'-AMP-activated protein kinase catalytic subunit alpha-1 isoform X1 [K07198; EC 2.7.11.31]
  PRKAA2 (112407082): 5'-AMP-activated protein kinase catalytic subunit alpha-2 [K07198; EC 2.7.11.31]
  PRKAB1 (112408820): 5'-AMP-activated protein kinase subunit beta-1 [K07199]
  PRKAB2 (112412979): 5'-AMP-activated protein kinase subunit beta-2 [K07199]
  PRKAG1 (112394236): 5'-AMP-activated protein kinase subunit gamma-1 isoform X1 [K07200]
  PRKAG2 (112405875): 5'-AMP-activated protein kinase subunit gamma-2 isoform X1 [K07200]
  PRKAG3 (112411852): 5'-AMP-activated protein kinase subunit gamma-3 [K07200]
  DES (112411908): desmin [K07610]
  TPM3 (112401747): tropomyosin alpha-3 chain isoform X1 [K09290]
  AGT (112413621): angiotensinogen [K09821]
  MYL2 (112408795): myosin regulatory light chain 2, ventricular/cardiac muscle isoform [K10351]
  DMD (112410064): dystrophin [K10366]
  TPM1 (112393104): tropomyosin alpha-1 chain isoform X1 [K10373]
  TPM2 (112411756): tropomyosin 2 [K10374]
  TPM4 (112414712): tropomyosin 4 [K10375]
  TNNI3 (112406404): troponin I, cardiac muscle [K12044]
  TNNT2 (112402614): troponin T, cardiac muscle [K12045]
  ACTC1 (112391190): actin, alpha cardiac muscle 1 [K12314]
  SGCD (112409815): delta-sarcoglycan [K12563]
  SGCG (112405058): gamma-sarcoglycan [K12564]
  SGCA (112400011): alpha-sarcoglycan [K12565]
  SGCB (112400768): beta-sarcoglycan [K12566]
  TTN (112391471): titin [K12567; EC 2.7.11.1]
  MYBPC3 (112402473): myosin-binding protein C, cardiac-type [K12568]
  112397760: emerin [K12569]
  LMNA (112401819): lamin A/C [K12641]
  MYL3 (112403797): myosin light chain 3 [K12749]
  CAV3 (112396781): caveolin-3 [K12959]
  NOS1 (112408771): nitric oxide synthase, brain [K13240; EC 1.14.13.39]
  TGFB1 (112415266): transforming growth factor beta-1 isoform X1 [K13375]
  TGFB2 (112395811): transforming growth factor beta-2 isoform X1 [K13376]
  TGFB3 (112394874): transforming growth factor beta-3 [K13377]
  EDN1 (112412284): endothelin-1 [K16366]
  112404998: myosin-7 [K17751]
  SSPN (112391893): sarcospan [K22194]
  SNTA1 (112398409): alpha-syntrophin [K24063]
  SNTB1 (112397005): beta-syntrophin [K24064]
  SNTB2 (112411790): beta-syntrophin [K24064]
  DTNA (112412785): dystrobrevin alpha [K26998]
  SGCE (112414542): epsilon-sarcoglycan [K27061]
